Lipid metabolism > fatty acid biosynthesis > acetyl-CoA generation > plastidial pyruvate dehydrogenase complex > E1 pyruvate dehydrogenase subcomplex
Tarenaya hassleriana, MapMan bin assignment (PLAZA 5.0)

Identifier: 5.1.2.2.1
Parent bin: Lipid metabolism > fatty acid biosynthesis > acetyl-CoA generation > plastidial pyruvate dehydrogenase complex
Child terms with annotated genes: Lipid metabolism > fatty acid biosynthesis > acetyl-CoA generation > plastidial pyruvate dehydrogenase complex > E1 pyruvate dehydrogenase subcomplex > subunit alpha (2); Lipid metabolism > fatty acid biosynthesis > acetyl-CoA generation > plastidial pyruvate dehydrogenase complex > E1 pyruvate dehydrogenase subcomplex > subunit beta (2)

Lipid metabolism > fatty acid biosynthesis > acetyl-CoA generation > plastidial pyruvate dehydrogenase complex > E1 pyruvate dehydrogenase subcomplex > subunit alpha (2):
- THA.LOC104801350
- THA.LOC104825902

Lipid metabolism > fatty acid biosynthesis > acetyl-CoA generation > plastidial pyruvate dehydrogenase complex > E1 pyruvate dehydrogenase subcomplex > subunit beta (2):
- THA.LOC104812671
- THA.LOC104814305
